FMN biosynthesis in Acinetobacter colistiniresistens

Class: Cofactor biosynthesis. Proteins placed by automatic annotation (unreviewed entries).

Sub-pathway: FMN from riboflavin (ATP route)
Step 1 of 1: riboflavin kinase (EC 2.7.1.26); FAD synthase (EC 2.7.7.2). Genes: F889_03587 (N9PFM9)
  riboflavin + ATP = FMN + ADP + H(+) [RHEA:14357]
  FMN + ATP + H(+) = FAD + diphosphate [RHEA:17237]
